KBase model GCF_000092185.1: Peptidoglycan biosynthesis
Organism: Thermosphaera aggregans DSM 11486
5 reactions and 1 gene.
The model file names no subsystems; reactions are grouped by the subsystem or pathway that their identifiers have in BiGG, VMH, KEGG or MetaCyc, so a group may be only a fragment of its pathway.

reaction | equation | compartment | EC | gene rule | PMID
Undecaprenyl-diphospho-N-acetylmuramoyl-(N-acetylglucosamine)-L-alanyl-gamma-D-glutamyl-L-lysyl-D-alanyl-D-alanine:ammonia ligase (ADP-forming) | ATP + NH3 + Undecaprenyl-diphospho-N-acetylmuramoyl-(N-acetylglucosamine)-L-alanyl-gamma-D-glutamyl-L-lysyl-D-alanyl-D-alanine => ADP + Phosphate + H+ + Undecaprenyl-diphospho-N-acetylmuramoyl-(N-acetylglucosamine)-L-alanyl-D-isoglutaminyl-L-lysyl-D-alanyl-D-alanine | cytosol | 6.3.5.- | TAGG_RS02615 | -
Undecaprenyl-diphosphate phosphohydrolase | H2O + Bactoprenyl diphosphate => Phosphate + 2 H+ + Undecaprenylphosphate | cytosol | 3.6.1.27 | - | -
UDP-N-acetylmuramoyl-L-alanyl-gamma-D-glutamyl-meso-2,6-diaminopimeloyl-D-alanyl-D-alanine:undecaprenyl-phosphate phospho-N-acetylmuramoyl-pentapeptide-transferase | Undecaprenylphosphate + UDP-N-acetylmuramoyl-L-alanyl-D-glutamyl-6-carboxy-L-lysyl-D-alanyl- D-alanine => UMP + Undecaprenyl-diphospho-N-acetylmuramoyl-L-alanyl-D-glutamyl-meso-2-6-diaminopimeloyl-D-alanyl-D-alanine | cytosol | 2.7.8.13 | - | -
UDP-N-acetyl-D-glucosamine:undecaprenyl-diphospho-N-acetylmuramoyl-L-alanyl-gamma-D-glutamyl-meso-2,6-diaminopimeloyl-D-alanyl-D-alanine 4-beta-N-acetylglucosaminlytransferase | UDP-N-acetylglucosamine + Undecaprenyl-diphospho-N-acetylmuramoyl-L-alanyl-D-glutamyl-meso-2-6-diaminopimeloyl-D-alanyl-D-alanine => UDP + Undecaprenyl-diphospho-N-acetylmuramoyl--N-acetylglucosamine-L-ala-D-glu-meso-2-6-diaminopimeloyl-D-ala-D-ala | cytosol | 2.4.1.227 | - | -
Undecaprenyl-diphospho-N-acetylmuramoyl-(N-acetylglucosamine)- | ATP + NH3 + Undecaprenyl-diphospho-N-acetylmuramoyl--N-acetylglucosamine-L-ala-D-glu-meso-2-6-diaminopimeloyl-D-ala-D-ala => ADP + Phosphate + H+ + Undecaprenyl-diphospho-N-acetylmuramoyl-(N-acetylglucosamine)-L-alanyl-D-glutaminyl-meso-2,6-diaminopimeloyl-D-alanyl-D-alanine | cytosol | 6.3.1.2 | TAGG_RS02615 | -